Organism: Glycine max
Source: MapMan bin assignment (PLAZA 5.0)

Genes assigned to this bin (4):
- LOC100786267 (protein TRANSPARENT TESTA 9)
- LOC100815334 (protein TRANSPARENT TESTA 9)
- LOC102666080 (protein TRANSPARENT TESTA 9)
- LOC100789779 (protein TRANSPARENT TESTA 9)

MapMan bin: Vesicle trafficking > exocytic trafficking > secretory vesicle trafficking > membrane trafficking factor (GFS9)
Identifier: 22.5.3.1
Parent bin: Vesicle trafficking > exocytic trafficking > secretory vesicle trafficking
